Pathway: Viral life cycle - HIV-1 - Pipistrellus kuhlii (Kuhl's pipistrelle)
KEGG pathway pkl03250
Organism: Pipistrellus kuhlii (Kuhl's pipistrelle) (Eukaryotes > Animals > Mammals > Chiroptera)
Genes are placed on KEGG's reference pathway by orthology. The organism may not use every step.
Class: Genetic Information Processing > Information processing in viruses

Interactions and regulation (reference wiring, genes placed by orthology):
Key: -> activation, -| inhibition, => induced expression, =| repressed expression, --- binding, -+- dissociation, ..> indirect effect, -/- lost interaction, ... state change.
HGS --- TSG101
118705861 [PPIA] group (118705861 [PPIA], 118717998 [PPIA], 118718978 [PPIA], 118720331 [PPIA], 118722167 [PPIA]) --- TNPO3
TNPO3 --- CPSF7/CPSF6/118708430 [CPSF6_7]
CPSF7/CPSF6/118708430 [CPSF6_7] --- TNPO3
TNPO3 --- 118705861 [PPIA] group
AFF4 --- CDK9; CCNT2/CCNT1; ELL2/ELL3; MLLT3/MLLT1
CDK9 phosphorylates NELFA/NELFB/NELFCD and SUPT4H1/SUPT5H

Genes:
FURIN (118706309): furin [K01349; EC 3.4.21.75]
CDK9 (118706678): cyclin-dependent kinase 9 [K02211; EC 2.7.11.22, 2.7.11.23]
118705861: peptidyl-prolyl cis-trans isomerase A-like [K03767; EC 5.2.1.8]
118717998: peptidyl-prolyl cis-trans isomerase A [K03767; EC 5.2.1.8]
118718978: peptidyl-prolyl cis-trans isomerase A-like [K03767; EC 5.2.1.8]
118720331: peptidyl-prolyl cis-trans isomerase A [K03767; EC 5.2.1.8]
118722167: peptidyl-prolyl cis-trans isomerase A-like [K03767; EC 5.2.1.8]
118715587: C-C chemokine receptor type 5 [K04180]
CXCR4 (118709679): C-X-C chemokine receptor type 4 [K04189]
CREBBP (118703341): CREB-binding protein isoform X1 [K04498; EC 2.3.1.48]
EP300 (118728280): histone acetyltransferase p300 isoform X1 [K04498; EC 2.3.1.48]
KAT2B (118715393): histone acetyltransferase KAT2B [K06062; EC 2.3.1.48]
KAT2A (118726600): histone acetyltransferase KAT2A isoform X1 [K06062; EC 2.3.1.48]
CD4 (118729334): T-cell surface glycoprotein CD4 [K06454]
118706587: bone marrow stromal antigen 2-like isoform X1 [K06731]
118725967: bone marrow stromal antigen 2-like [K06731]
118725968: bone marrow stromal antigen 2-like [K06731]
PIN1 (118731214): peptidyl-prolyl cis-trans isomerase NIMA-interacting 1 isoform X1 [K09578; EC 5.2.1.8]
MAP1B (118703324): microtubule-associated protein 1B isoform X1 [K10429]
MAP1A (118722469): microtubule-associated protein 1A isoform X1 [K10429]
MAP1S (118725868): microtubule-associated protein 1S isoform X1 [K10429]
118713480: tripartite motif-containing protein 5-like isoform X1 [K10648; EC 2.3.2.27]
SMARCB1 (118725419): SWI/SNF-related matrix-associated actin-dependent regulator of chromatin subfamily B member 1 [K11648]
RANBP2 (118724566): E3 SUMO-protein ligase RanBP2 isoform X1 [K12172; EC 2.3.2.-]
HGS (118704484): hepatocyte growth factor-regulated tyrosine kinase substrate isoform X1 [K12182]
TSG101 (118712721): ESCRT-I complex subunit TSG101 [K12183]
CHMP4B (118707384): charged multivesicular body protein 4A/B [K12194]
CHMP4A (118725881): charged multivesicular body protein 4A/B [K12194]
CHMP6 (118704560): charged multivesicular body protein 6 [K12195]
VPS4B (118707341): vacuolar protein-sorting-associated protein 4 [K12196]
VPS4A (118720926): vacuolar protein-sorting-associated protein 4 [K12196]
PDCD6IP (118715459): programmed cell death 6-interacting protein [K12200]
XPO1 (118717401): exportin-1 isoform X1 [K14290]
NUP153 (118722571): nuclear pore complex protein Nup153 isoform X1 [K14296]
CPSF7 (118707308): cleavage and polyadenylation specificity factor subunit 7 isoform X1 [K14398]
118708430: cleavage and polyadenylation specificity factor subunit 6-like [K14398]
CPSF6 (118730244): cleavage and polyadenylation specificity factor subunit 6 isoform X1 [K14398]
MX2 (118723199): interferon-induced GTP-binding protein Mx2 [K14754]
MX1 (118723200): interferon-induced GTP-binding protein Mx1 [K14754]
SUPT4H1 (118728091): transcription elongation factor SPT4 isoform X1 [K15171]
SUPT5H (118702218): transcription elongation factor SPT5 isoform X1 [K15172]
NELFA (118707166): negative elongation factor A [K15179]
NELFB (118707087): negative elongation factor B [K15180]
NELFCD (118708729): negative elongation factor C/D [K15181]
ELL2 (118703927): RNA polymerase II elongation factor ELL [K15183]
ELL3 (118722458): RNA polymerase II elongation factor ELL [K15183]
AFF4 (118711000): AF4/FMR2 family member 4 [K15185]
MLLT3 (118716620): protein AF-9 isoform X1 [K15187]
MLLT1 (118731191): protein ENL isoform X1 [K15187]
CCNT2 (118709085): cyclin-T2 isoform X1 [K15188]
CCNT1 (118730218): cyclin-T1 isoform X1 [K15188]
TNPO3 (118712584): transportin-3 [K15436]
BICD2 (118708702): protein bicaudal D homolog 2 isoform X1 [K18739]
BICD1 (118729406): protein bicaudal D homolog 1 isoform X1 [K18739]
118728374: LOW QUALITY PROTEIN: DNA dC->dU-editing enzyme APOBEC-3C-like [K18750; EC 3.5.4.-]
118728567: LOW QUALITY PROTEIN: DNA dC->dU-editing enzyme APOBEC-3C-like [K18750; EC 3.5.4.-]
118728855: DNA dC->dU-editing enzyme APOBEC-3C-like [K18750; EC 3.5.4.-]
118728856: DNA dC->dU-editing enzyme APOBEC-3G-like isoform X1 [K18750; EC 3.5.4.-]
118728857: DNA dC->dU-editing enzyme APOBEC-3C-like isoform X1 [K18750; EC 3.5.4.-]
APOBEC3A (118728859): DNA dC->dU-editing enzyme APOBEC-3G-like isoform X1 [K18750; EC 3.5.4.-]
SAMHD1 (118708142): deoxynucleoside triphosphate triphosphohydrolase SAMHD1 [K22544; EC 3.1.5.-]
PSIP1 (118716589): PC4 and SFRS1-interacting protein [K25057]
SERINC5 (118702643): serine incorporator 5 [K25655]
SERINC3 (118707368): serine incorporator 3 [K25661]
FEZ1 (118725742): fasciculation and elongation protein zeta-1 [K25663]
MDFIC (118711611): MyoD family inhibitor domain-containing protein [K27688]
